A KEGG organism pathway
Organism: Ruminococcus bicirculans (ex Wegman et al. 2014) (Prokaryotes > Bacteria > Clostridia > Ruminococcus)
Projected from a reference pathway through KEGG orthologs, so not all of it need apply to this organism.
Only part of this genome's gene assignments is listed here.

Interactions and regulation (reference wiring, genes placed by orthology)
* Key: -> activation, -| inhibition, => induced expression, =| repressed expression, --- binding, -+- dissociation, ..> indirect effect, -/- lost interaction, ... state change.
* Oxygen -> RBI_I00870 [ciaH]

Genes
* RBI_I00494: Carbohydrate-Binding Module Family 35 protein / Glycoside Hydrolase Family 26 protein [K01218; EC 3.2.1.78]
* manA (RBI_I00637): mannan endo-1,4-beta-mannosidase (Glycoside Hydrolase Family 5 protein / Carbohydrate-Binding Module Family 13 protein) [K01218; EC 3.2.1.78]
* b-mannanase (RBI_I01651): b-1,3-xylanase (Carbohydrate-Binding Module Family 35 protein / Glycoside Hydrolase Family 26 protein) [K01218; EC 3.2.1.78]
* RBI_I01906: Carbohydrate-Binding Module Family 35 protein / Glycoside Hydrolase Family 26 protein [K01218; EC 3.2.1.78]
* trpE (RBI_I01210): anthranilate synthase component I [K01657; EC 4.1.3.27]
* RBI_II00325: acyltransferase [K01897; EC 6.2.1.3]
* livG (RBI_II00171): branched-chain amino acid transport system ATP-binding protein [K01995]
* livF (RBI_II00172): branched-chain amino acid transport system ATP-binding protein [K01996]
* livH (RBI_II00169): branched-chain amino acid transport system permease protein [K01997]
* livM (RBI_II00170): branched-chain amino acid transport system permease protein [K01998]
* livK (RBI_II00168): branched-chain amino acid transport system substrate-binding protein [K01999]
* oppD (RBI_I01885): peptide/nickel transport system ATP-binding protein [K02031]
* oppF (RBI_I01884): peptide/nickel transport system ATP-binding protein [K02032]
* oppB (RBI_I01887): peptide/nickel transport system permease protein [K02033]
* oppA (RBI_I01883): peptide/nickel transport system substrate-binding protein [K02035]
* secA (RBI_II00316): preprotein translocase subunit SecA [K03070; EC 7.4.2.8]
* secE (RBI_I01954): preprotein translocase subunit SecE [K03073]
* secG (RBI_II00388): preprotein translocase subunit SecG [K03075]
* secY (RBI_I01924): preprotein translocase subunit SecY [K03076]
* ffh (RBI_I00696): Signal recognition particle protein [K03106; EC 3.6.5.4]
* ftsY (RBI_I01366): fused signal recognition particle receptor [K03110]
* yajC (RBI_I01076): preprotein translocase subunit YajC [K03210]
* hfq (RBI_II00058): host factor-I protein [K03666]
* spo0A (RBI_I00120): two-component system, response regulator, stage 0 sporulation protein A [K07699]
* spo0A (RBI_I00700): two-component system, response regulator, stage 0 sporulation protein A [K07699]
* RBI_I00870: histidine kinase [K14982; EC 2.7.13.3]

The pathway described above: Quorum sensing - Ruminococcus bicirculans (ex Wegman et al. 2014)
KEGG pathway rus02024
Class: Cellular Processes > Cellular community - prokaryotes
